Peptidoglycan biosynthesis in Pseudooceanicola spongiae

Class: Cell wall biogenesis. Proteins placed by automatic annotation (unreviewed entries).

Member: D-alanine--D-alanine ligase (EC 6.3.2.4). Genes: ddl (F3W81_07615, A0A7L9WLH9), ddl (F3W81_14750, A0A7L9WNJ5)
  2 D-alanine + ATP = D-alanyl-D-alanine + ADP + phosphate + H(+) [RHEA:11224]
Member: UDP-N-acetylmuramate dehydrogenase (EC 1.3.1.98). Genes: murB (F3W81_07620, A0A7L9WJX8)
  UDP-N-acetyl-alpha-D-muramate + NADP(+) = UDP-N-acetyl-3-O-(1-carboxyvinyl)-alpha-D-glucosamine + NADPH + H(+) [RHEA:12248]
Member: glutamate racemase (EC 5.1.1.3). Genes: murI (F3W81_02850, A0A7L9WHJ9)
  L-glutamate = D-glutamate [RHEA:12813]
Member: UDP-N-acetylmuramoyl-L-alanine--D-glutamate ligase (EC 6.3.2.9). Genes: murD (F3W81_07655, A0A7L9WJY3)
  UDP-N-acetyl-alpha-D-muramoyl-L-alanine + D-glutamate + ATP = UDP-N-acetyl-alpha-D-muramoyl-L-alanyl-D-glutamate + ADP + phosphate + H(+) [RHEA:16429]
Member: UDP-N-acetylglucosamine 1-carboxyvinyltransferase (EC 2.5.1.7). Genes: murA (F3W81_01015, A0A7L9WIK6)
  phosphoenolpyruvate + UDP-N-acetyl-alpha-D-glucosamine = UDP-N-acetyl-3-O-(1-carboxyvinyl)-alpha-D-glucosamine + phosphate [RHEA:18681]
Member: UDP-N-acetylmuramate--L-alanine ligase (EC 6.3.2.8). Genes: murC (F3W81_07630, A0A7L9WMS6)
  UDP-N-acetyl-alpha-D-muramate + L-alanine + ATP = UDP-N-acetyl-alpha-D-muramoyl-L-alanine + ADP + phosphate + H(+) [RHEA:23372]
Member: UDP-N-acetylmuramoyl-L-alanyl-D-glutamate--2,6-diaminopimelate ligase (EC 6.3.2.13). Genes: murE (F3W81_07670, A0A7L9WS66)
  UDP-N-acetyl-alpha-D-muramoyl-L-alanyl-D-glutamate + meso-2,6-diaminopimelate + ATP = UDP-N-acetyl-alpha-D-muramoyl-L-alanyl-gamma-D-glutamyl-meso-2,6-diaminopimelate + ADP + phosphate + H(+) [RHEA:23676]
Member: peptidoglycan glycosyltransferase (EC 2.4.99.28). Genes: F3W81_00595 (A0A7L9WI37), F3W81_13190 (A0A7L9WMS7), rodA (F3W81_11850, A0A7L9WNR4), mtgA (F3W81_15675, A0A7L9WPB0), pbpC (F3W81_14115, A0A7L9WU18)
  [GlcNAc-(1->4)-Mur2Ac(oyl-L-Ala-gamma-D-Glu-L-Lys-D-Ala-D-Ala)](n)-di-trans,octa-cis-undecaprenyl diphosphate + beta-D-GlcNAc-(1->4)-Mur2Ac(oyl-L-Ala-gamma-D-Glu-L-Lys-D-Ala-D-Ala)-di-trans,octa-cis-undecaprenyl diphosphate = [GlcNAc-(1->4)-Mur2Ac(oyl-L-Ala-gamma-D-Glu-L-Lys-D-Ala-D-Ala)](n+1)-di-trans,octa-cis-undecaprenyl diphosphate + di-trans,octa-cis-undecaprenyl diphosphate + H(+) [RHEA:23708]
Member: UDP-N-acetylmuramoyl-tripeptide--D-alanyl-D-alanine ligase (EC 6.3.2.10). Genes: murF (F3W81_07665, A0A7L9WLB0)
  D-alanyl-D-alanine + UDP-N-acetyl-alpha-D-muramoyl-L-alanyl-gamma-D-glutamyl-meso-2,6-diaminopimelate + ATP = UDP-N-acetyl-alpha-D-muramoyl-L-alanyl-gamma-D-glutamyl-meso-2,6-diaminopimeloyl-D-alanyl-D-alanine + ADP + phosphate + H(+) [RHEA:28374]
Member: phospho-N-acetylmuramoyl-pentapeptide-transferase (EC 2.7.8.13). Genes: mraY (F3W81_07660, A0A7L9WL85)
  UDP-N-acetyl-alpha-D-muramoyl-L-alanyl-gamma-D-glutamyl-meso-2,6-diaminopimeloyl-D-alanyl-D-alanine + di-trans,octa-cis-undecaprenyl phosphate = di-trans,octa-cis-undecaprenyl diphospho-N-acetyl-alpha-D-muramoyl-L-alanyl-D-glutamyl-meso-2,6-diaminopimeloyl-D-alanyl-D-alanine + UMP [RHEA:28386]
Member: undecaprenyldiphospho-muramoylpentapeptide beta-N-acetylglucosaminyltransferase (EC 2.4.1.227). Genes: murG (F3W81_07635, A0A7L9WLV3)
  di-trans,octa-cis-undecaprenyl diphospho-N-acetyl-alpha-D-muramoyl-L-alanyl-D-glutamyl-meso-2,6-diaminopimeloyl-D-alanyl-D-alanine + UDP-N-acetyl-alpha-D-glucosamine = di-trans,octa-cis-undecaprenyl diphospho-[N-acetyl-alpha-D-glucosaminyl-(1->4)]-N-acetyl-alpha-D-muramoyl-L-alanyl-D-glutamyl-meso-2,6-diaminopimeloyl-D-alanyl-D-alanine + UDP + H(+) [RHEA:31227]
Other members. Genes: F3W81_04295 (A0A7L9WJF7), F3W81_12400 (A0A7L9WNS5), murJ (F3W81_10675, A0A7L9WP94), F3W81_15250 (A0A7L9WQD9), F3W81_15260 (A0A7L9WRJ6), F3W81_06985 (A0A7L9WS56), F3W81_16065 (A0A7L9WS82), F3W81_18510 (A0A7L9WU89)
